Reactions with no subsystem in Chryseobacterium halperniae LMG 24401
Subsystem of EMBL GEMs Chryseobacterium halperniae LMG 24401, a genome-scale metabolic model of Chryseobacterium halperniae LMG 24401. It holds 14 reactions and 11 genes.

- 2 S-Adenosyl-L-methionine + Coproporphyrinogen III + 2 Nicotinamide adenine dinucleotide phosphate - reduced + 2 Ferredoxin (oxidized form 4:2) → 2 CO2 + 2 5'-Deoxyadenosine + 2 H+ + 2 L-Methionine + 2 Nicotinamide adenine dinucleotide phosphate + Protoporphyrinogen IX + 2 Ferredoxin (reduced form 4:2) in the cytosol. Oxygen Independent coproporphyrinogen-III oxidase, encoded by WP_074719333.1.
- 0.000215957 10-Formyltetrahydrofolate + 0.497466 L-Alanine + 0.000215957 S-Adenosyl-L-methionine + 0.286451 L-Arginine + 0.233442 L-Asparagine + 0.233442 L-Aspartate + 52.4155 ATP + 0.00504062 Calcium + 0.00504062 Chloride + 0.000557809 Coenzyme A + 9.68419e-05 Co2+ + 0.129292 CTP + 0.000686609 Cu2+ + 0.0886878 L-Cysteine + 0.0253397 DATP + 0.0261638 DCTP + 0.0261638 DGTP + 0.0253397 DTTP + 0.000215957 Flavin adenine dinucleotide oxidized + 0.00650293 Fe2+ + 0.00756142 Fe3+ + 0.254849 L-Glutamine + 0.254849 L-Glutamate + 0.59329 Glycine + 0.208303 GTP + 47.0666 H2O + 0.0917461 L-Histidine + 0.281354 L-Isoleucine + 0.189029 Potassium + 0.436303 L-Leucine + 0.332324 L-Lysine + 0.148832 L-Methionine + 0.00840103 Magnesium + 0.000215957 5,10-Methylenetetrahydrofolate + 0.000669178 Mn2+ + 9.68419e-05 Menaquinol 8 + 0.00177318 Nicotinamide adenine dinucleotide + 0.000432883 Nicotinamide adenine dinucleotide phosphate + 0.179414 L-Phenylalanine + 0.214074 L-Proline + 0.000215957 Pyridoxal 5'-phosphate + 0.000215957 Riboflavin + 0.208977 L-Serine + 0.004201 Sulfate + 0.000215957 5,6,7,8-Tetrahydrofolate + 0.000215957 Thiamine diphosphate + 0.245675 L-Threonine + 0.0550478 L-Tryptophan + 0.133541 L-Tyrosine + 0.0968419 Undecaprenyl-diphospho-N-acetylmuramoyl-(N-acetylglucosamine)-L-ala-D-glu-meso-2,6-diaminopimeloyl-D-ala-D-ala + 0.139553 UTP + 0.409798 L-Valine + 0.000330231 Zinc → 52.2462 ADP + 52.2462 H+ + 52.242 Phosphate + 0.749462 Diphosphate in the cytosol. Biomass reaction, no gene assigned.
- L-Homocysteine + L-Serine → H2O + L Cystathionine in the cytosol. Cystathionine b synthase, no gene assigned.
- H2O + L Cystathionine → 2-Oxobutanoate + L-Cysteine + Ammonium in the cytosol. Cystathionine g lyase, encoded by WP_074719329.1.
- (S)-3-Hydroxydodecanoyl-CoA ⇌ H2O + Trans Dodec 2 enoyl CoA in the cytosol. 3 hydroxyacyl CoA dehydratase  3 hydroxydodecanoyl CoA, no gene assigned.
- Oxidized glutathione + 2 H2O ⇌ 2 Reduced glutathione + Hydrogen peroxide in the extracellular space. Glutathione peroxidase, encoded by WP_034978091.1.
- Acetoacetyl-CoA + H+ + Nicotinamide adenine dinucleotide - reduced ⇌ Nicotinamide adenine dinucleotide + S 3 Hydroxybutyryl CoA in the cytosol. 3 hydroxyacyl CoA dehydrogenase  acetoacetyl CoA, encoded by WP_034974681.1 or WP_034976914.1.
- S 3 Hydroxybutyryl CoA ⇌ Crotonoyl-CoA + H2O in the cytosol. 3 hydroxyacyl CoA dehydratase  3 hydroxybutanoyl CoA, no gene assigned.
- Acetoacetyl-CoA + Acetyl-CoA + H2O → Coenzyme A + H+ + Hydroxymethylglutaryl CoA in the cytosol. Hydroxymethylglutaryl CoA synthase (ir) (EC 2.3.3.10), encoded by WP_034976745.1.
- 2 H+ + 2 Nicotinamide adenine dinucleotide phosphate - reduced + Hydroxymethylglutaryl CoA → Coenzyme A + 2 Nicotinamide adenine dinucleotide phosphate + R Mevalonate in the cytosol. Hydroxymethylglutaryl CoA reductase (ir) (EC 1.1.1.34), encoded by WP_034972947.1.
- (S)-2-Acetolactate + H+ + Nicotinamide adenine dinucleotide phosphate - reduced → (R)-2,3-Dihydroxy-3-methylbutanoate + Nicotinamide adenine dinucleotide phosphate in the cytosol. Acetohydroxy acid isomeroreductase (EC 1.1.1.86), encoded by WP_034975191.1.
- 3-Phospho-D-glyceroyl phosphate + ADP ⇌ 3-Phospho-D-glycerate + ATP in the cytosol. Phosphoglycerate kinase, encoded by WP_034973635.1.
- 3-Phospho-D-glycerate ⇌ D-Glycerate 2-phosphate in the cytosol. Phosphoglycerate mutase (EC 5.4.2.12), encoded by WP_034975250.1.
- D-Fructose → D-Glucose in the cytosol. Xylose isomerase (EC 5.3.1.5), encoded by WP_034977285.1.

Genes: WP_074719333.1, WP_074719329.1, WP_034978091.1, WP_034974681.1, WP_034976914.1, WP_034972947.1, WP_034976745.1, WP_034975191.1, WP_034973635.1, WP_034975250.1, WP_034977285.1